Organism: Glycomyces artemisiae. Proteins placed by automatic annotation (unreviewed entries).

Sub-pathway: 1-deoxy-D-xylulose 5-phosphate from D-glyceraldehyde 3-phosphate and pyruvate
Step 1 of 1: 1-deoxy-D-xylulose-5-phosphate synthase (EC 2.2.1.7). Genes: dxs (B0I28_10671, A0A2T0UI86)
  D-glyceraldehyde 3-phosphate + pyruvate + H(+) = 1-deoxy-D-xylulose 5-phosphate + CO2 [RHEA:12605]

Pathway: 1-deoxy-D-xylulose 5-phosphate biosynthesis (metabolic intermediate biosynthesis) in Glycomyces artemisiae.
